Paraburkholderia_fungorum_MAG_04_testmultiplegenomes (TheMEMOLab/SalmonMicrobialGenomeAtlas_SMGA): Arginine and proline metabolism
Organism: Paraburkholderia fungorum
38 reactions and 54 genes.

1. 5-deoxyadenosine nuclosidase (5DOAN)
   5-Deoxyadenosine + H2O => 5-deoxyribose + Adenine  (cytosol)

2. Trans-aconitate methyltransferase (ACONMT), EC 2.1.1.144
   trans-Aconitate + S-Adenosyl-L-methionine => E-3-carboxy-2-pentenedioate 6-methyl ester + S-Adenosyl-L-homocysteine  (cytosol)
   Genes: Paraburkholderia_fungorum_MAG_04__testmultiplegenomes.RAST.CDS.2524

3. acetylornithine transaminase (ACOTA), EC 2.6.1.11
   N(2)-acetyl-L-ornithine + 2-Oxoglutarate <=> 2-acetamido-5-oxopentanoate + L-glutamate  (cytosol)
   Genes: Paraburkholderia_fungorum_MAG_04__testmultiplegenomes.RAST.CDS.8811

4. glutamate 5-kinase (GLU5K), EC 2.7.2.11
   ATP + L-glutamate => ADP + L-Glutamate 5-phosphate  (cytosol)
   Genes: Paraburkholderia_fungorum_MAG_04__testmultiplegenomes.RAST.CDS.585

5. Glutamate-5-semialdehyde dehydrogenase, reversible (G5SDr)
   L-Glutamate 5-phosphate + H+ + NADPH <=> L-Glutamate 5-semialdehyde + NADP+ + phosphate  (cytosol)
   Genes: Paraburkholderia_fungorum_MAG_04__testmultiplegenomes.RAST.CDS.5996

6. ornithine transacetylase (ORNTAC), EC 2.3.1.35
   N(2)-acetyl-L-ornithine + L-glutamate <=> N-acetyl-L-glutamate(2-) + Ornithine  (cytosol)
   Genes: Paraburkholderia_fungorum_MAG_04__testmultiplegenomes.RAST.CDS.571

7. acetylglutamate kinase (ACGK), EC 2.7.2.8
   N-acetyl-L-glutamate(2-) + ATP => N-acetyl-L-gamma-glutamyl phosphate(3-) + ADP  (cytosol)
   Genes: Paraburkholderia_fungorum_MAG_04__testmultiplegenomes.RAST.CDS.368

8. ornithine cyclodeaminase (ORNCD), EC 4.3.1.12
   Ornithine => Ammonium + L-proline  (cytosol)
   Genes: Paraburkholderia_fungorum_MAG_04__testmultiplegenomes.RAST.CDS.7207 or Paraburkholderia_fungorum_MAG_04__testmultiplegenomes.RAST.CDS.4988 or Paraburkholderia_fungorum_MAG_04__testmultiplegenomes.RAST.CDS.1687

9. L-ProlineNADP+ 5-oxidoreductase (P5CRyr)
   NADP+ + L-proline <=> 1-Pyrroline-5-carboxylate + 2 H+ + NADPH  (cytosol)
   Genes: Paraburkholderia_fungorum_MAG_04__testmultiplegenomes.RAST.CDS.1078

10. L-Proline,2-oxoglutarate:oxygen oxidoreductase (4-hydroxylating) (PAOOX)
   2-Oxoglutarate + O2 + L-proline => trans-4-hydroxy-L-proline + CO2 + Succinate  (cytosol)
   Genes: Paraburkholderia_fungorum_MAG_04__testmultiplegenomes.RAST.CDS.1028 or Paraburkholderia_fungorum_MAG_04__testmultiplegenomes.RAST.CDS.8147

11. trans-4-Hydroxy-L-proline 2-epimerase (4HPROI)
   trans-4-hydroxy-L-proline <=> cis-4-Hydroxy-D-proline  (cytosol)
   Genes: Paraburkholderia_fungorum_MAG_04__testmultiplegenomes.RAST.CDS.327

12. cis-4-Hydroxy-D-proline:oxygen oxidoreductase (deaminating) (4HPROOX)
   cis-4-Hydroxy-D-proline + O2 => 1-Pyrroline-4-hydroxy-2-carboxylate + Hydrogen peroxide + H+  (cytosol)
   Genes: Paraburkholderia_fungorum_MAG_04__testmultiplegenomes.RAST.CDS.328

13. 1-Pyrroline-4-hydroxy-2-carboxylate aminohydrolase (decyclizing) (1P4H2CBXLAH)
   1-Pyrroline-4-hydroxy-2-carboxylate + H2O + H+ <=> 2,5-Dioxopentanoate + Ammonium  (cytosol)
   Genes: Paraburkholderia_fungorum_MAG_04__testmultiplegenomes.RAST.CDS.326

14. L-ProlineNAD+ 5-Oxidoreductase (PRO1x), EC 1.5.1.2, 1.5.99.8
   NAD+ + L-proline => 1-Pyrroline-5-carboxylate + 2 H+ + NADH  (cytosol)
   Genes: Paraburkholderia_fungorum_MAG_04__testmultiplegenomes.RAST.CDS.1078

15. Proline Dehydrogenase (PROD2), EC 1.5.-.-, 1.5.99.8
   FAD + L-proline => 1-Pyrroline-5-carboxylate + FADH2 + H+  (cytosol)
   Genes: Paraburkholderia_fungorum_MAG_04__testmultiplegenomes.RAST.CDS.8235 or (Paraburkholderia_fungorum_MAG_04__testmultiplegenomes.RAST.CDS.3550 or Paraburkholderia_fungorum_MAG_04__testmultiplegenomes.RAST.CDS.3786)

16. allophanate hydrolase (ALPHNH), EC 3.5.1.54
   Allophanate + H2O + 3 H+ => 2 CO2 + 2 Ammonium  (cytosol)
   Genes: (Paraburkholderia_fungorum_MAG_04__testmultiplegenomes.RAST.CDS.1846 or Paraburkholderia_fungorum_MAG_04__testmultiplegenomes.RAST.CDS.2467) or (Paraburkholderia_fungorum_MAG_04__testmultiplegenomes.RAST.CDS.3907 and Paraburkholderia_fungorum_MAG_04__testmultiplegenomes.RAST.CDS.3908)

17. amidase (AMID), EC 3.5.1.4
   4-Guanidinobutanamide + H2O => 4-Guanidinobutanoate + Ammonium  (cytosol)
   Genes: Paraburkholderia_fungorum_MAG_04__testmultiplegenomes.RAST.CDS.658 or Paraburkholderia_fungorum_MAG_04__testmultiplegenomes.RAST.CDS.6930

18. 4-Guanidinobutanoate amidinohydrolase (4GBTAH)
   4-Guanidinobutanoate + H2O <=> 4-Aminobutanoate + Urea  (cytosol)
   Genes: Paraburkholderia_fungorum_MAG_04__testmultiplegenomes.RAST.CDS.2928

19. urease (UREA), EC 3.5.1.5
   H2O + 2 H+ + Urea => CO2 + 2 Ammonium  (cytosol)
   Genes: ((Paraburkholderia_fungorum_MAG_04__testmultiplegenomes.RAST.CDS.6937 or Paraburkholderia_fungorum_MAG_04__testmultiplegenomes.RAST.CDS.483) and (Paraburkholderia_fungorum_MAG_04__testmultiplegenomes.RAST.CDS.473 or Paraburkholderia_fungorum_MAG_04__testmultiplegenomes.RAST.CDS.6938) and Paraburkholderia_fungorum_MAG_04__testmultiplegenomes.RAST.CDS.481 and (Paraburkholderia_fungorum_MAG_04__testmultiplegenomes.RAST.CDS.6940 or Paraburkholderia_fungorum_MAG_04__testmultiplegenomes.RAST.CDS.482)) or ((Paraburkholderia_fungorum_MAG_04__testmultiplegenomes.RAST.CDS.6936 or Paraburkholderia_fungorum_MAG_04__testmultiplegenomes.RAST.CDS.480) and (Paraburkholderia_fungorum_MAG_04__testmultiplegenomes.RAST.CDS.479 or Paraburkholderia_fungorum_MAG_04__testmultiplegenomes.RAST.CDS.6935) and Paraburkholderia_fungorum_MAG_04__testmultiplegenomes.RAST.CDS.478)

20. amidase (AMID2), EC 3.5.1.11, 3.5.1.4
   H2O + 2-Phenylacetamide => Ammonium + phenylacetate  (cytosol)
   Genes: Paraburkholderia_fungorum_MAG_04__testmultiplegenomes.RAST.CDS.658 or Paraburkholderia_fungorum_MAG_04__testmultiplegenomes.RAST.CDS.6930

21. amidase (AMID4), EC 3.5.1.4
   Acetamide + H2O => Acetate + Ammonium  (cytosol)
   Genes: Paraburkholderia_fungorum_MAG_04__testmultiplegenomes.RAST.CDS.6930 or Paraburkholderia_fungorum_MAG_04__testmultiplegenomes.RAST.CDS.658

22. amidase (AMID5), EC 3.5.1.4
   Acrylamide + H2O => acrylate + Ammonium  (cytosol)
   Genes: Paraburkholderia_fungorum_MAG_04__testmultiplegenomes.RAST.CDS.658 or Paraburkholderia_fungorum_MAG_04__testmultiplegenomes.RAST.CDS.6930

23. arginine decarboxylase (ARGDC), EC 4.1.1.19
   L-arginine + H+ => agmatinium(2+) + CO2  (cytosol)
   Genes: Paraburkholderia_fungorum_MAG_04__testmultiplegenomes.RAST.CDS.2908

24. agmatinase (AGMT), EC 3.5.3.11
   agmatinium(2+) + H2O => Putrescine + Urea  (cytosol)
   Genes: Paraburkholderia_fungorum_MAG_04__testmultiplegenomes.RAST.CDS.6863 or Paraburkholderia_fungorum_MAG_04__testmultiplegenomes.RAST.CDS.4458

25. Arginine succinyltransferase (AST), EC 2.3.1.109
   L-arginine + Succinyl-CoA => CoA + H+ + N2-Succinyl-L-arginine  (cytosol)
   Genes: Paraburkholderia_fungorum_MAG_04__testmultiplegenomes.RAST.CDS.6832 or Paraburkholderia_fungorum_MAG_04__testmultiplegenomes.RAST.CDS.6833

26. Succinylarginine dihydrolase (SADH), EC 3.5.3.23
   2 H2O + 2 H+ + N2-Succinyl-L-arginine => CO2 + 2 Ammonium + N2-Succinyl-L-ornithine  (cytosol)
   Genes: Paraburkholderia_fungorum_MAG_04__testmultiplegenomes.RAST.CDS.6835

27. Succinylornithine transaminase (SOTA), EC 2.6.1.81
   2-Oxoglutarate + N2-Succinyl-L-ornithine => L-glutamate + N2-Succinyl-L-glutamate 5-semialdehyde  (cytosol)
   Genes: Paraburkholderia_fungorum_MAG_04__testmultiplegenomes.RAST.CDS.6831

28. Succinylglutamic semialdehyde dehydrogenase (SGSAD), EC 1.2.1.71
   H2O + NAD+ + N2-Succinyl-L-glutamate 5-semialdehyde => 2 H+ + NADH + N2-Succinyl-L-glutamate  (cytosol)
   Genes: Paraburkholderia_fungorum_MAG_04__testmultiplegenomes.RAST.CDS.6834

29. Succinylglutamate desuccinylase (SGDS), EC 3.5.1.96
   H2O + N2-Succinyl-L-glutamate => L-glutamate + Succinate  (cytosol)
   Genes: Paraburkholderia_fungorum_MAG_04__testmultiplegenomes.RAST.CDS.6836

30. Creatinine iminohydrolase (CRTNIH)
   creatinine + H2O + H+ <=> N-Methylhydantoin + Ammonium  (cytosol)
   Genes: Paraburkholderia_fungorum_MAG_04__testmultiplegenomes.RAST.CDS.2290 or Paraburkholderia_fungorum_MAG_04__testmultiplegenomes.RAST.CDS.2256

31. 2-dehydro-3-deoxy-phosphogluconate aldolase (DDPGA), EC 4.1.3.16, 4.1.3.42
   4-hydroxy-2-oxoglutarate(2-) <=> glyoxylate + Pyruvate  (cytosol)
   Genes: Paraburkholderia_fungorum_MAG_04__testmultiplegenomes.RAST.CDS.5990 and Paraburkholderia_fungorum_MAG_04__testmultiplegenomes.RAST.CDS.5990

32. gamma-glutamyl-gamma aminobutyric acid dehydrogenase (GGGABADr), EC 1.2.1.-
   gamma-glutamyl-gamma-butyraldehyde + H2O + NADP+ <=> gamma-glutamyl-gamma aminobutyric acid + 2 H+ + NADPH  (cytosol)
   Genes: Paraburkholderia_fungorum_MAG_04__testmultiplegenomes.RAST.CDS.6864

33. gamma-glutamyl-gamma-aminobutyric acid hydrolase (GGGABAH), EC 3.5.1.94
   gamma-glutamyl-gamma aminobutyric acid + H2O => 4-Aminobutanoate + L-glutamate  (cytosol)
   Genes: Paraburkholderia_fungorum_MAG_04__testmultiplegenomes.RAST.CDS.6868

34. Gamma-glutamyl-gamma aminobutyric acid dehydrogenase, NAD (GGGABARr)
   gamma-glutamyl-gamma-butyraldehyde + H2O + NAD+ <=> gamma-glutamyl-gamma aminobutyric acid + 2 H+ + NADH  (cytosol)
   Genes: Paraburkholderia_fungorum_MAG_04__testmultiplegenomes.RAST.CDS.6864

35. methylthioadenosine nucleosidase (MTAN), EC 3.2.2.16, 3.2.2.9
   5-Methylthioadenosine + H2O => 5-Methylthio-D-ribose + Adenine  (cytosol)
   Genes: Paraburkholderia_fungorum_MAG_04__testmultiplegenomes.RAST.CDS.1594 and Paraburkholderia_fungorum_MAG_04__testmultiplegenomes.RAST.CDS.1594

36. N-Carbamoylputrescine amidase (NCPTRCA)
   H2O + 2 H+ + N-Carbamoylputrescine => CO2 + Ammonium + Putrescine  (cytosol)
   Genes: Paraburkholderia_fungorum_MAG_04__testmultiplegenomes.RAST.CDS.2518

37. Spermidine acetyltransferase (SPMDAT1), EC 2.3.1.57
   Acetyl-CoA + Spermidine => N(1)-acetylspermidinium(2+) + CoA + H+  (cytosol)
   Genes: Paraburkholderia_fungorum_MAG_04__testmultiplegenomes.RAST.CDS.5563

38. Spermidine acetyltransferase (N8) (SPMDAT2), EC 2.3.1.57, 2.6.1.29
   Acetyl-CoA + Spermidine => CoA + H+ + N(8)-acetylspermidinium(2+)  (cytosol)
   Genes: Paraburkholderia_fungorum_MAG_04__testmultiplegenomes.RAST.CDS.5563